Organism: Micromonospora zingiberis. Proteins placed by automatic annotation (unreviewed entries).

Member: glucose-1-phosphate adenylyltransferase (EC 2.7.7.27). Genes: glgC (E0H26_17300, A0A4R0GHS4)
  alpha-D-glucose 1-phosphate + ATP + H(+) = ADP-alpha-D-glucose + diphosphate [RHEA:12120]
Other members. Genes: glgB (E0H26_17275, A0A4R0GGY9)

Pathway: glycogen biosynthesis (glycan biosynthesis) in Micromonospora zingiberis.
